A KEGG organism pathway
Organism: Trinickia violacea (Prokaryotes > Bacteria > Betaproteobacteria > Trinickia)
Projected from a reference pathway through KEGG orthologs, so not all of it need apply to this organism.
Only part of this genome's gene assignments is listed here.

Reaction sequence 1 (genes listed for only part of it):
1. Pyruvate => (R)-2-Methylmalate. Reaction R07399.
2. (R)-2-Methylmalate <=> 2-Methylmaleate. (R)-2-Methylmalate <=> 2-Methylmaleate + H2O (R03896, EC 4.2.1.35). Catalysed by 3-isopropylmalate/(R)-2-methylmalate dehydratase large subunit: leuC (FAZ95_37720); 3-isopropylmalate/(R)-2-methylmalate dehydratase small subunit: leuD (FAZ95_37715).
3. 2-Methylmaleate <=> D-erythro-3-Methylmalate. 2-Methylmaleate + H2O <=> D-erythro-3-Methylmalate (R03898, EC 4.2.1.35). Catalysed by 3-isopropylmalate/(R)-2-methylmalate dehydratase large subunit: leuC; 3-isopropylmalate/(R)-2-methylmalate dehydratase small subunit: leuD.
4. D-erythro-3-Methylmalate <=> 2-Oxobutanoate. 2-Oxobutanoate + CO2 + NADH + H+ <=> D-erythro-3-Methylmalate + NAD+ (R00994, EC 1.1.1.85). Catalysed by 3-isopropylmalate dehydrogenase: leuB (FAZ95_37710).

Further reactions:
Pyruvate => Parapyruvate. Parapyruvate <=> 2 Pyruvate (R00008, EC 4.1.3.17). Catalysed by 4-hydroxy-4-methyl-2-oxoglutarate aldolase: ligK (FAZ95_13030), FAZ95_38325.
Pyruvate => (S)-2-Acetolactate. (S)-2-Acetolactate + CO2 <=> 2 Pyruvate (R00226, EC 2.2.1.6). Catalysed by acetolactate synthase I/II/III large subunit: FAZ95_00125, FAZ95_05920; acetolactate synthase I/III small subunit: ilvN (FAZ95_05925).
Itaconate <=> Itaconyl-CoA. ATP + Itaconate + CoA <=> ADP + Orthophosphate + Itaconyl-CoA (R02404, EC 6.2.1.5). Catalysed by succinyl-CoA synthetase alpha subunit: sucD (FAZ95_03585); succinyl-CoA synthetase beta subunit: sucC (FAZ95_03580).
Itaconyl-CoA <=> Itaconate. Succinyl-CoA + Itaconate <=> Succinate + Itaconyl-CoA (R02407, EC 2.8.3.-). Catalysed by itaconate CoA-transferase: FAZ95_32285.
(3S)-Citramalyl-CoA <=> Itaconyl-CoA. (3S)-Citramalyl-CoA <=> Itaconyl-CoA + H2O (R02491, EC 4.2.1.56). Catalysed by itaconyl-CoA hydratase: FAZ95_35740.
(S)-2-Methylmalate <=> (3S)-Citramalyl-CoA. Succinyl-CoA + (S)-2-Methylmalate <=> Succinate + (3S)-Citramalyl-CoA (R03154, EC 2.8.3.22). Catalysed by itaconate CoA-transferase: FAZ95_32285.

This pathway is C5-Branched dibasic acid metabolism - Trinickia violacea.
KEGG pathway tvl00660
Class: Metabolism > Carbohydrate metabolism
